L-threonine degradation via oxydo-reductase pathway in Brachybacterium faecium DSM 4810

Class: Amino-acid degradation. Proteins placed by automatic annotation (unreviewed entries).

Sub-pathway: glycine from L-threonine
Step 2 of 2: glycine C-acetyltransferase (EC 2.3.1.29). Genes: kbl (Bfae_02780, C7MG37)
  glycine + acetyl-CoA = (2S)-2-amino-3-oxobutanoate + CoA [RHEA:20736]
